# Tyrosine metabolism - Fusarium keratoplasticum
KEGG pathway fkr00350
Organism: Fusarium keratoplasticum (Eukaryotes > Fungi > Ascomycetes > Sordariomycetes)
The steps and any description are KEGG's general ones. This genome's genes are matched to them by orthology.
Class: Metabolism > Amino acid metabolism

Tyrosine degradation, tyrosine => homogentisate (module M00044, complete in this genome):
1. L-Tyrosine <=> 3-(4-Hydroxyphenyl)pyruvate. L-Tyrosine + 2-Oxoglutarate <=> 3-(4-Hydroxyphenyl)pyruvate + L-Glutamate (R00734, EC 2.6.1.1, 2.6.1.5, 2.6.1.57, 2.6.1.9). Catalysed by histidinol-phosphate aminotransferase: NCS57_00277400; aromatic amino acid aminotransferase I / 2-aminoadipate transaminase: NCS57_00055100, NCS57_00461400, NCS57_01226300, NCS57_01313200; aspartate aminotransferase, cytoplasmic: NCS57_00253300, NCS57_00984200, NCS57_01338200; aspartate aminotransferase, mitochondrial: NCS57_00709300.
2. 3-(4-Hydroxyphenyl)pyruvate => Homogentisate. 3-(4-Hydroxyphenyl)pyruvate + Oxygen <=> Homogentisate + CO2 (R02521, EC 1.13.11.27). Catalysed by 4-hydroxyphenylpyruvate dioxygenase: NCS57_00573900.
3. Homogentisate => 4-Maleylacetoacetate. Homogentisate + Oxygen <=> 4-Maleylacetoacetate (R02519, EC 1.13.11.5). Catalysed by homogentisate 1,2-dioxygenase: NCS57_00218500, NCS57_00791300, NCS57_00908100, NCS57_01397600.
4. 4-Maleylacetoacetate <=> 4-Fumarylacetoacetate (R03181, EC 5.2.1.2). Catalysed by maleylacetoacetate isomerase: NCS57_00473800.
5. 4-Fumarylacetoacetate => Acetoacetate + Fumarate. Acetoacetate + Fumarate <=> 4-Fumarylacetoacetate + H2O (R01364, EC 3.7.1.2). Catalysed by fumarylacetoacetase: NCS57_00473700, NCS57_00661000, NCS57_01010600, NCS57_01067900, NCS57_01397700.

Catecholamine biosynthesis, tyrosine => dopamine => noradrenaline => adrenaline (module M00042, partly present):
1. L-Tyrosine => 3,4-Dihydroxy-L-phenylalanine. L-Tyrosine + Oxygen <=> 3,4-Dihydroxy-L-phenylalanine + H2O (R00731, EC 1.14.18.1). Catalysed by tyrosinase: NCS57_00191000, NCS57_00292200, NCS57_00364100, NCS57_00676300, NCS57_01020500, NCS57_01257400, NCS57_01393600, NCS57_01420700, NCS57_01447700.
2. 3,4-Dihydroxy-L-phenylalanine => Dopamine. 3,4-Dihydroxy-L-phenylalanine <=> Dopamine + CO2 (R02080, EC 4.1.1.28). Catalysed by aromatic-L-amino-acid/L-tryptophan decarboxylase: NCS57_01233500.
3. Dopamine => L-Noradrenaline. Reaction R02535. No gene is listed for this step.
4. L-Noradrenaline => L-Adrenaline. Reaction R02533. No gene is listed for this step.

Further reactions:
  3,4-Dihydroxyphenylacetate => Homovanillate. S-Adenosyl-L-methionine + 3,4-Dihydroxyphenylacetate <=> S-Adenosyl-L-homocysteine + Homovanillate (R03304, EC 2.1.1.6). Catalysed by catechol O-methyltransferase: NCS57_00776000.
  5,6-Dihydroxyindole => Indole-5,6-quinone. 2 5,6-Dihydroxyindole + Oxygen <=> 2 Indole-5,6-quinone + 2 H2O (R04884, EC 1.14.18.1). Catalysed by tyrosinase: NCS57_00191000, NCS57_00292200, NCS57_00364100, NCS57_00676300, NCS57_01020500, NCS57_01257400, NCS57_01393600, NCS57_01420700, NCS57_01447700.
  L-Tyrosine => Tyramine. L-Tyrosine <=> Tyramine + CO2 (R00736, EC 4.1.1.28). Catalysed by aromatic-L-amino-acid/L-tryptophan decarboxylase: NCS57_01233500.
  Tyramine => 4-Hydroxyphenylacetaldehyde. Tyramine + H2O + Oxygen <=> 4-Hydroxyphenylacetaldehyde + Ammonia + Hydrogen peroxide (R02382, EC 1.4.3.21, 1.4.3.4). Catalysed by monoamine oxidase: NCS57_00532700, NCS57_00796600, NCS57_01086300, NCS57_01319200, NCS57_01459100; primary-amine oxidase: NCS57_00198600, NCS57_00326700, NCS57_00471300, NCS57_00521700, NCS57_00904000, NCS57_00932000, NCS57_01067800, NCS57_01075000, NCS57_01285900, NCS57_01412200, NCS57_01491800.
  2,5-Dihydroxybenzoate => Maleylpyruvate. 2,5-Dihydroxybenzoate + Oxygen <=> Maleylpyruvate (R02656, EC 1.13.11.4). Catalysed by gentisate 1,2-dioxygenase: NCS57_00923400, NCS57_01353100.
  3-Fumarylpyruvate => Pyruvate + Fumarate. 3-Fumarylpyruvate + H2O <=> Fumarate + Pyruvate (R01085, EC 3.7.1.5). Catalysed by acylpyruvate hydrolase: NCS57_00587400.
  L-Tyrosine => Dopaquinone. 3,4-Dihydroxy-L-phenylalanine + L-Tyrosine + Oxygen <=> Dopaquinone + 3,4-Dihydroxy-L-phenylalanine + H2O (R02078, EC 1.14.18.1). Catalysed by tyrosinase: NCS57_00191000, NCS57_00292200, NCS57_00364100, NCS57_00676300, NCS57_01020500, NCS57_01257400, NCS57_01393600, NCS57_01420700, NCS57_01447700.
  2,4-Dihydroxyhept-2-enedioate => Succinate semialdehyde. Succinate semialdehyde + Pyruvate <=> 2,4-Dihydroxyhept-2-enedioate (R01647, EC 4.1.2.52). Catalysed by 4-hydroxy-2-oxoheptanedioate aldolase: NCS57_00061700, NCS57_00796900, NCS57_00984300, NCS57_01068300, NCS57_01222400, NCS57_01226500.
  Succinate semialdehyde => Succinate. Succinate semialdehyde + NAD+ + H2O <=> Succinate + NADH + H+ (R00713, EC 1.2.1.16). Catalysed by succinate-semialdehyde dehydrogenase / glutarate-semialdehyde dehydrogenase: NCS57_00141000, NCS57_00517600, NCS57_00532800, NCS57_00616500, NCS57_00796400, NCS57_00847700, NCS57_00940700, NCS57_00952800, NCS57_01418200.
  Succinate semialdehyde => Succinate. Succinate semialdehyde + NADP+ + H2O <=> Succinate + NADPH + H+ (R00714, EC 1.2.1.16, 1.2.1.79). Catalysed by succinate-semialdehyde dehydrogenase / glutarate-semialdehyde dehydrogenase: NCS57_00141000, NCS57_00517600, NCS57_00532800, NCS57_00616500, NCS57_00796400, NCS57_00847700, NCS57_00940700, NCS57_00952800, NCS57_01418200.
  Dopamine => 3,4-Dihydroxyphenylacetaldehyde. Dopamine + H2O + Oxygen <=> 3,4-Dihydroxyphenylacetaldehyde + Ammonia + Hydrogen peroxide (R04300, EC 1.4.3.21, 1.4.3.4). Catalysed by monoamine oxidase: NCS57_00532700, NCS57_00796600, NCS57_01086300, NCS57_01319200, NCS57_01459100; primary-amine oxidase: NCS57_00198600, NCS57_00326700, NCS57_00471300, NCS57_00521700, NCS57_00904000, NCS57_00932000, NCS57_01067800, NCS57_01075000, NCS57_01285900, NCS57_01412200, NCS57_01491800.
  Dopamine => 3-Methoxytyramine. S-Adenosyl-L-methionine + Dopamine <=> S-Adenosyl-L-homocysteine + 3-Methoxytyramine (R04301, EC 2.1.1.6). Catalysed by catechol O-methyltransferase: NCS57_00776000.
  3-Methoxytyramine => 3-Methoxy-4-hydroxyphenylacetaldehyde. 3-Methoxytyramine + H2O + Oxygen <=> 3-Methoxy-4-hydroxyphenylacetaldehyde + Hydrogen peroxide + Ammonia (R04890, EC 1.4.3.4). Catalysed by monoamine oxidase: NCS57_00532700, NCS57_00796600, NCS57_01086300, NCS57_01319200, NCS57_01459100.
  L-Noradrenaline => 3,4-Dihydroxymandelaldehyde. L-Noradrenaline + H2O + Oxygen <=> 3,4-Dihydroxymandelaldehyde + Ammonia + Hydrogen peroxide (R02532, EC 1.4.3.4). Catalysed by monoamine oxidase: NCS57_00532700, NCS57_00796600, NCS57_01086300, NCS57_01319200, NCS57_01459100.
  3,4-Dihydroxymandelate <=> 3-Methoxy-4-hydroxymandelate. S-Adenosyl-L-methionine + 3,4-Dihydroxymandelate <=> S-Adenosyl-L-homocysteine + 3-Methoxy-4-hydroxymandelate (R04887, EC 2.1.1.6). Catalysed by catechol O-methyltransferase: NCS57_00776000.
  L-Noradrenaline => L-Normetanephrine. S-Adenosyl-L-methionine + L-Noradrenaline <=> S-Adenosyl-L-homocysteine + L-Normetanephrine (R02534, EC 2.1.1.6). Catalysed by catechol O-methyltransferase: NCS57_00776000.
  L-Normetanephrine => 3-Methoxy-4-hydroxyphenylglycolaldehyde. L-Normetanephrine + H2O + Oxygen <=> 3-Methoxy-4-hydroxyphenylglycolaldehyde + Ammonia + Hydrogen peroxide (R04893, EC 1.4.3.4). Catalysed by monoamine oxidase: NCS57_00532700, NCS57_00796600, NCS57_01086300, NCS57_01319200, NCS57_01459100.
  L-Adrenaline => 3,4-Dihydroxymandelaldehyde. L-Adrenaline + H2O + Oxygen <=> 3,4-Dihydroxymandelaldehyde + Methylamine + Hydrogen peroxide (R02919, EC 1.4.3.4). Catalysed by monoamine oxidase: NCS57_00532700, NCS57_00796600, NCS57_01086300, NCS57_01319200, NCS57_01459100.
  L-Adrenaline => L-Metanephrine. S-Adenosyl-L-methionine + L-Adrenaline <=> S-Adenosyl-L-homocysteine + L-Metanephrine (R02920, EC 2.1.1.6). Catalysed by catechol O-methyltransferase: NCS57_00776000.
  L-Metanephrine => 3-Methoxy-4-hydroxyphenylglycolaldehyde. L-Metanephrine + H2O + Oxygen <=> 3-Methoxy-4-hydroxyphenylglycolaldehyde + Hydrogen peroxide + Methylamine (R04894, EC 1.4.3.4). Catalysed by monoamine oxidase: NCS57_00532700, NCS57_00796600, NCS57_01086300, NCS57_01319200, NCS57_01459100.
  3,4-Dihydroxyphenylethyleneglycol <=> 3,4-Dihydroxymandelaldehyde. 3,4-Dihydroxyphenylethyleneglycol + NAD+ <=> 3,4-Dihydroxymandelaldehyde + NADH + H+ (R04880, EC 1.1.1.1). Catalysed by S-(hydroxymethyl)glutathione dehydrogenase / alcohol dehydrogenase: NCS57_00739300; alcohol dehydrogenase, propanol-preferring: NCS57_00043400, NCS57_00195700, NCS57_00203200, NCS57_00339700, NCS57_00659200, NCS57_00695200, NCS57_00912000, NCS57_00919100, NCS57_00954100, NCS57_01092000, NCS57_01283200, NCS57_01485400.
  3,4-Dihydroxyphenylethyleneglycol => 3-Methoxy-4-hydroxyphenylethyleneglycol. S-Adenosyl-L-methionine + 3,4-Dihydroxyphenylethyleneglycol <=> S-Adenosyl-L-homocysteine + 3-Methoxy-4-hydroxyphenylethyleneglycol (R04881, EC 2.1.1.6). Catalysed by catechol O-methyltransferase: NCS57_00776000.

Modules complete in this genome:
  Tyrosine degradation, tyrosine => homogentisate (M00044)
